One subsystem of AGORA2 Agrobacterium tumefaciens F2, a genome-scale metabolic model of Agrobacterium tumefaciens F2, version 2.01: 3 reactions.

reaction | equation | compartment | EC | gene rule | PMID
cholesterol diffusion extracellular to periplasm | cholesterol [extracellular space] ⇌ cholesterol [periplasm] | several | - | - | -
Orotate diffusion extracellular to periplasm | Orotate [extracellular space] ⇌ Orotate [periplasm] | several | - | - | -
Pyridoxal 5-phosphate diffusion extracellular to periplasm | Pyridoxal 5-phosphate [extracellular space] ⇌ Pyridoxal 5-phosphate [periplasm] | several | - | - | -

Subsystem: Transport, extracellular